Gut microbiome atlas model msp_0495: genome-scale metabolic model of unclassified Prevotellaceae (metagenomic species pangenome msp_0495)
An automatically built model of a metagenomic species pangenome from the Human Gut Microbiome Atlas. It has no gene rules.

The model has 1605 reactions, 1580 metabolites and 0 genes. Metabolites by compartment: cytosol 1427, boundary 149, extracellular 3, extracellularC 1.
The model file names no subsystems; reactions are grouped by the subsystem or pathway that their identifiers have in BiGG, VMH, KEGG or MetaCyc, so a group may be only a fragment of its pathway.

Subsystems (reactions, genes):
- Reactions with no subsystem: 421, 0
- Transport: 161, 0
- Exchange and demand reactions: 140, 0
- Purine metabolism: 71, 0
- Pyrimidine metabolism: 47, 0
- Fatty acid biosynthesis: 46, 0
- Porphyrin and chlorophyll metabolism: 24, 0
- Arginine and proline metabolism: 23, 0
- Glycine, serine and threonine metabolism: 22, 0
- Pentose and glucuronate interconversions: 20, 0
- Cysteine and methionine metabolism: 19, 0
- Galactose metabolism: 19, 0
- Glycolysis / Gluconeogenesis: 18, 0
- Phenylalanine, tyrosine and tryptophan biosynthesis: 18, 0
- Ubiquinone and other terpenoid-quinone biosynthesis: 18, 0
- Aminoacyl-tRNA biosynthesis: 18, 0
- Nicotinate and nicotinamide metabolism: 17, 0
- Alanine, aspartate and glutamate metabolism: 17, 0
- Amino sugar and nucleotide sugar metabolism: 16, 0
- Terpenoid backbone biosynthesis: 16, 0
- Lysine biosynthesis: 15, 0
- One carbon pool by folate: 15, 0
- Pentose phosphate pathway: 15, 0
- Starch and sucrose metabolism: 13, 0
- Valine, leucine and isoleucine biosynthesis: 13, 0
- Pantothenate and CoA biosynthesis: 12, 0
- Fructose and mannose metabolism: 12, 0
- Lipopolysaccharide biosynthesis: 12, 0
- Riboflavin metabolism: 11, 0
- Pyruvate metabolism: 11, 0
- Propanoate metabolism: 11, 0
- Folate biosynthesis: 11, 0
- Thiamine metabolism: 11, 0
- Steroid hormone biosynthesis: 11, 0
- Drug metabolism - other enzymes: 11, 0
- Vitamin B6 metabolism: 10, 0
- Glycerolipid metabolism: 10, 0
- Histidine metabolism: 10, 0
- Tyrosine metabolism: 10, 0
- Fatty Acid Degradation: 10, 0
- Glyoxylate and dicarboxylate metabolism: 9, 0
- Streptomycin biosynthesis: 8, 0
- Valine, leucine and isoleucine degradation: 8, 0
- Glycerophospholipid metabolism: 8, 0
- Peptidoglycan biosynthesis: 8, 0
- Citrate cycle (TCA cycle): 7, 0
- Methane metabolism: 7, 0
- Benzoate degradation: 6, 0
- Nitrogen metabolism: 6, 0
- Butanoate metabolism: 6, 0
- Sphingolipid metabolism: 6, 0
- Cyanoamino acid metabolism: 5, 0
- Chloroalkane and chloroalkene degradation: 5, 0
- Chlorocyclohexane and chlorobenzene degradation: 5, 0
- Glutathione metabolism: 4, 0
- Sulfur metabolism: 4, 0
- Phenylalanine metabolism: 4, 0
- Biotin metabolism: 4, 0
- Inositol phosphate metabolism: 4, 0
- Ascorbate and aldarate metabolism: 4, 0
- Primary bile acid biosynthesis: 4, 0
- Polyketide sugar unit biosynthesis: 4, 0
- Lipoic acid metabolism: 4, 0
- D-Glutamine and D-glutamate metabolism: 3, 0
- beta-Alanine metabolism: 3, 0
- Retinol metabolism: 3, 0
- Selenocompound metabolism: 3, 0
- alpha-Linolenic acid metabolism: 3, 0
- Nitrotoluene degradation: 3, 0
- Taurine and hypotaurine metabolism: 2, 0
- D-Alanine metabolism: 2, 0
- Lysine degradation: 2, 0
- Carbon fixation in photosynthetic organisms: 2, 0
- L-idonate degradation: 2, 0
- Phosphonate and phosphinate metabolism: 2, 0
- Phenylpropanoid biosynthesis: 2, 0
- Butirosin and neomycin biosynthesis: 2, 0
- Naphthalene degradation: 2, 0
- glycine betaine biosynthesis IV (from glycine): 2, 0
- superpathway of fatty acid biosynthesis II (plant): 2, 0
- (aminomethyl)phosphonate degradation: 1, 0
- pyruvate fermentation to acetate and lactate I: 1, 0
- superoxide radicals degradation: 1, 0
- glucose and glucose-1-phosphate degradation: 1, 0
- superpathway of chorismate metabolism: 1, 0
- S-methyl-5-thio-alpha-D-ribose 1-phosphate degradation II: 1, 0
- guaiacol biosynthesis: 1, 0
- sorbitol biosynthesis II: 1, 0
- beta-alanine biosynthesis II: 1, 0
- glycerol degradation V: 1, 0
- Synthesis and degradation of ketone bodies: 1, 0
- superpathway of (Kdo)2-lipid A biosynthesis: 1, 0
- 4-hydroxyphenylacetate degradation: 1, 0
- sedoheptulose bisphosphate bypass: 1, 0
- L-lysine biosynthesis I: 1, 0
- methylglyoxal degradation VI: 1, 0
- Tryptophan metabolism: 1, 0
- superpathway of seleno-compound metabolism: 1, 0
- D-Arginine and D-ornithine metabolism: 1, 0
- lactose degradation II: 1, 0
- Aminobenzoate degradation: 1, 0
- Biosynthesis of ansamycins: 1, 0
- Biosynthesis of vancomycin group antibiotics: 1, 0
- colanic acid building blocks biosynthesis: 1, 0
- oxalate degradation II: 1, 0
- long-chain fatty acid activation: 1, 0
- hydrogen oxidation II (aerobic, NAD): 1, 0
- N-Glycan biosynthesis: 1, 0
- S-adenosyl-L-methionine cycle I: 1, 0
- Fatty acid elongation: 1, 0
- Ether lipid metabolism: 1, 0
- Glycosphingolipid biosynthesis - ganglio series: 1, 0
- Penicillin and cephalosporin biosynthesis: 1, 0
- hydrogen oxidation III (anaerobic, NADP): 1, 0
- Steroid biosynthesis: 1, 0
- UREA CYCLE: 1, 0
- vancomycin resistance I: 1, 0
- Biosynthesis of unsaturated fatty acids: 1, 0
- Styrene degradation: 1, 0
- superpathway of cytosolic glycolysis (plants), pyruvate dehydrogenase and TCA cycle: 1, 0
- palmitate biosynthesis I (animals and fungi): 1, 0
- superpathway of branched chain amino acid biosynthesis: 1, 0
- spermine and spermidine degradation I: 1, 0
- Flavone and flavonol biosynthesis: 1, 0
- 1,5-anhydrofructose degradation: 1, 0
- Drug metabolism - cytochrome P450: 1, 0
- sulfide oxidation III (persulfide dioxygenase): 1, 0
- ketogluconate metabolism: 1, 0
- ATP biosynthesis: 1, 0
- L-leucine degradation I: 1, 0

Biomass reaction Biomass_Bacteria: 54.613 H2O + 59.98 ATP + 0.001787 NAD + 4.5e-05 NADH + 0.000335 NADPH + 0.000112 NADP + 0.000168 CoA + 0.01128 NH3 + 0.000223 FAD + 0.000223 Pyridoxal phosphate + 0.000223 S-Adenosyl-L-methionine + 0.000279 Acetyl-CoA + 0.2557 L-Glutamate + 0.000223 Heme + 0.003008 Mn2+ + 0.5953 Glycine + 0.003008 Zn2+ + 0.4991 L-Alanine + 0.2091 GTP + 0.3334 L-Lysine + 0.2342 L-Aspartate + 0.000223 GSH + 0.00376 Sulfate + 0.2874 L-Arginine + 0.1298 CTP + 0.2557 L-Glutamine + 0.2097 L-Serine + 0.000223 TPP + 0.003008 Cu2+ + 0.1493 L-Methionine + 0.1401 UTP + 0.004512 Ca2+ + 0.05523 L-Tryptophan + 0.18 L-Phenylalanine + 0.134 L-Tyrosine + 3.1e-05 Malonyl-CoA + 9.8e-05 Succinyl-CoA + 0.08899 L-Cysteine + 0.000223 Tetrahydrofolate + 0.004512 Cl- + 0.4378 L-Leucine + 0.02481 dATP + 0.03327 Putrescine + 0.0921 L-Histidine + 0.000223 5-10-Methylenetetrahydrofolate + 0.2148 L-Proline + 0.2342 L-Asparagine + 0.003008 Co2+ + 0.4119 L-Valine + 0.2465 L-Threonine + 0.000223 10-Formyltetrahydrofolate + 0.000223 Chorismate + 0.000223 Riboflavin + 0.02561 dGTP + 0.007519 Mg + 0.006744 Spermidine + 0.2823 L-Isoleucine + 0.000223 5-Methyltetrahydrofolate + 0.02561 dCTP + 0.02481 TTP + 0.000223 Siroheme + 5.5e-05 Bactoprenyl diphosphate + 0.006767 Fe2+ + 0.006767 fe3 + 0.001345 two linked disacharide tripeptide murein units (uncrosslinked, middle of chain) + 0.000605 two disacharide linked murein units, tripeptide crosslinked tetrapeptide (A2pm->D-ala) (middle of chain) + 0.005381 two linked disacharide tetrapeptide murein units (uncrosslinked, middle of chain) + 0.005448 two disacharide linked murein units, tetrapeptide corsslinked tetrapeptide (A2pm->D-ala) (middle of chain) + 0.000673 three disacharide linked murein units (tetrapeptide crosslinked tetrapeptide (A2pm->D-ala) & tetrapeptide corsslinked tetrapeptide (A2pm->D-ala)) (middle of chain) => 59.81 ADP + 58.8062 Phosphate + 0.7498 PPi + 59.81 H+ + Biomass